Gut microbiome atlas model msp_0418: genome-scale metabolic model of unclassified Gemmiger (metagenomic species pangenome msp_0418)
An automatically built model of a metagenomic species pangenome from the Human Gut Microbiome Atlas. It has no gene rules.

The model has 1496 reactions, 1454 metabolites and 0 genes. Metabolites by compartment: cytosol 1308, boundary 145, extracellularC 1.
The model file names no subsystems; reactions are grouped by the subsystem or pathway that their identifiers have in BiGG, VMH, KEGG or MetaCyc, so a group may be only a fragment of its pathway.

Subsystems (reactions, genes):
- Reactions with no subsystem: 395, 0
- Transport: 156, 0
- Exchange and demand reactions: 136, 0
- Purine metabolism: 62, 0
- Pyrimidine metabolism: 51, 0
- Fatty acid biosynthesis: 38, 0
- Porphyrin and chlorophyll metabolism: 37, 0
- Amino sugar and nucleotide sugar metabolism: 30, 0
- Cysteine and methionine metabolism: 24, 0
- Starch and sucrose metabolism: 19, 0
- Nicotinate and nicotinamide metabolism: 19, 0
- Glycine, serine and threonine metabolism: 19, 0
- Arginine and proline metabolism: 18, 0
- Galactose metabolism: 18, 0
- Aminoacyl-tRNA biosynthesis: 18, 0
- Glycolysis / Gluconeogenesis: 17, 0
- Pentose and glucuronate interconversions: 16, 0
- Phenylalanine, tyrosine and tryptophan biosynthesis: 16, 0
- Alanine, aspartate and glutamate metabolism: 15, 0
- One carbon pool by folate: 15, 0
- Terpenoid backbone biosynthesis: 15, 0
- Lysine biosynthesis: 14, 0
- Pantothenate and CoA biosynthesis: 13, 0
- Fructose and mannose metabolism: 12, 0
- Valine, leucine and isoleucine biosynthesis: 12, 0
- Pentose phosphate pathway: 12, 0
- Drug metabolism - other enzymes: 12, 0
- Fatty Acid Degradation: 11, 0
- Glyoxylate and dicarboxylate metabolism: 11, 0
- Thiamine metabolism: 11, 0
- Glycerophospholipid metabolism: 11, 0
- Pyruvate metabolism: 9, 0
- Citrate cycle (TCA cycle): 9, 0
- Folate biosynthesis: 9, 0
- Glycerolipid metabolism: 9, 0
- Histidine metabolism: 9, 0
- Riboflavin metabolism: 8, 0
- Glutathione metabolism: 8, 0
- Peptidoglycan biosynthesis: 8, 0
- Streptomycin biosynthesis: 7, 0
- Butanoate metabolism: 7, 0
- Metabolism of xenobiotics by cytochrome P450: 7, 0
- Propanoate metabolism: 6, 0
- Valine, leucine and isoleucine degradation: 6, 0
- Biosynthesis of unsaturated fatty acids: 6, 0
- Methane metabolism: 5, 0
- Vitamin B6 metabolism: 5, 0
- Phenylalanine metabolism: 5, 0
- Selenocompound metabolism: 5, 0
- Polyketide sugar unit biosynthesis: 4, 0
- Primary bile acid biosynthesis: 4, 0
- Lipopolysaccharide biosynthesis: 4, 0
- D-Glutamine and D-glutamate metabolism: 3, 0
- D-Alanine metabolism: 3, 0
- Ubiquinone and other terpenoid-quinone biosynthesis: 3, 0
- Carbon fixation in photosynthetic organisms: 3, 0
- Tryptophan metabolism: 3, 0
- Tyrosine metabolism: 3, 0
- Inositol phosphate metabolism: 3, 0
- Benzoate degradation: 3, 0
- Sphingolipid metabolism: 3, 0
- alpha-Linolenic acid metabolism: 3, 0
- Nitrotoluene degradation: 3, 0
- Nitrogen metabolism: 2, 0
- Lysine degradation: 2, 0
- Sulfur metabolism: 2, 0
- Biotin metabolism: 2, 0
- Fatty acid elongation: 2, 0
- Cyanoamino acid metabolism: 2, 0
- Phosphonate and phosphinate metabolism: 2, 0
- Butirosin and neomycin biosynthesis: 2, 0
- Biosynthesis of vancomycin group antibiotics: 2, 0
- Naphthalene degradation: 2, 0
- Glycosphingolipid biosynthesis - ganglio series: 2, 0
- superpathway of fatty acid biosynthesis II (plant): 2, 0
- Chloroalkane and chloroalkene degradation: 2, 0
- (aminomethyl)phosphonate degradation: 1, 0
- pyruvate fermentation to acetate and lactate I: 1, 0
- Taurine and hypotaurine metabolism: 1, 0
- superoxide radicals degradation: 1, 0
- glucose and glucose-1-phosphate degradation: 1, 0
- superpathway of chorismate metabolism: 1, 0
- S-methyl-5-thio-alpha-D-ribose 1-phosphate degradation II: 1, 0
- beta-Alanine metabolism: 1, 0
- glycerol degradation V: 1, 0
- choline-O-sulfate degradation: 1, 0
- succinoglycan biosynthesis: 1, 0
- sedoheptulose bisphosphate bypass: 1, 0
- Synthesis and degradation of ketone bodies: 1, 0
- L-lysine biosynthesis I: 1, 0
- glycocholate metabolism (bacteria): 1, 0
- phenylmercury acetate degradation: 1, 0
- methylglyoxal degradation VI: 1, 0
- superpathway of seleno-compound metabolism: 1, 0
- Caprolactam degradation: 1, 0
- D-Arginine and D-ornithine metabolism: 1, 0
- enterobacterial common antigen biosynthesis: 1, 0
- lactose degradation II: 1, 0
- Phenylpropanoid biosynthesis: 1, 0
- Chlorocyclohexane and chlorobenzene degradation: 1, 0
- poly(ribitol phosphate) wall teichoic acid biosynthesis I (B. subtilis): 1, 0
- Biosynthesis of ansamycins: 1, 0
- Bisphenol degradation: 1, 0
- colanic acid building blocks biosynthesis: 1, 0
- N-Glycan biosynthesis: 1, 0
- S-adenosyl-L-methionine cycle I: 1, 0
- Ether lipid metabolism: 1, 0
- Salmonella enterica serotype O:4 O antigen biosynthesis (group B1): 1, 0
- UREA CYCLE: 1, 0
- Ascorbate and aldarate metabolism: 1, 0
- superpathway of cytosolic glycolysis (plants), pyruvate dehydrogenase and TCA cycle: 1, 0
- superpathway of branched chain amino acid biosynthesis: 1, 0
- spermine and spermidine degradation I: 1, 0
- superpathway of phospholipid biosynthesis I (bacteria): 1, 0
- Flavone and flavonol biosynthesis: 1, 0
- Drug metabolism - cytochrome P450: 1, 0
- ketogluconate metabolism: 1, 0
- Limonene and pinene degradation: 1, 0
- ATP biosynthesis: 1, 0
- L-leucine degradation I: 1, 0

Biomass reaction Biomass_Bacteria: 54.613 H2O + 59.98 ATP + 0.001787 NAD + 4.5e-05 NADH + 0.000335 NADPH + 0.000112 NADP + 0.000168 CoA + 0.01128 NH3 + 0.000223 FAD + 0.000223 Pyridoxal phosphate + 0.000223 S-Adenosyl-L-methionine + 0.000279 Acetyl-CoA + 0.2557 L-Glutamate + 0.000223 Heme + 0.003008 Mn2+ + 0.5953 Glycine + 0.003008 Zn2+ + 0.4991 L-Alanine + 0.2091 GTP + 0.3334 L-Lysine + 0.2342 L-Aspartate + 0.000223 GSH + 0.00376 Sulfate + 0.2874 L-Arginine + 0.1298 CTP + 0.2557 L-Glutamine + 0.2097 L-Serine + 0.000223 TPP + 0.003008 Cu2+ + 0.1493 L-Methionine + 0.1401 UTP + 0.004512 Ca2+ + 0.05523 L-Tryptophan + 0.18 L-Phenylalanine + 0.134 L-Tyrosine + 3.1e-05 Malonyl-CoA + 9.8e-05 Succinyl-CoA + 0.08899 L-Cysteine + 0.000223 Tetrahydrofolate + 0.004512 Cl- + 0.4378 L-Leucine + 0.02481 dATP + 0.03327 Putrescine + 0.0921 L-Histidine + 0.000223 5-10-Methylenetetrahydrofolate + 0.2148 L-Proline + 0.2342 L-Asparagine + 0.003008 Co2+ + 0.4119 L-Valine + 0.2465 L-Threonine + 0.000223 10-Formyltetrahydrofolate + 0.000223 Chorismate + 0.000223 Riboflavin + 0.02561 dGTP + 0.007519 Mg + 0.006744 Spermidine + 0.2823 L-Isoleucine + 0.000223 5-Methyltetrahydrofolate + 0.02561 dCTP + 0.02481 TTP + 0.000223 Siroheme + 5.5e-05 Bactoprenyl diphosphate + 0.006767 Fe2+ + 0.006767 fe3 + 0.001345 two linked disacharide tripeptide murein units (uncrosslinked, middle of chain) + 0.000605 two disacharide linked murein units, tripeptide crosslinked tetrapeptide (A2pm->D-ala) (middle of chain) + 0.005381 two linked disacharide tetrapeptide murein units (uncrosslinked, middle of chain) + 0.005448 two disacharide linked murein units, tetrapeptide corsslinked tetrapeptide (A2pm->D-ala) (middle of chain) + 0.000673 three disacharide linked murein units (tetrapeptide crosslinked tetrapeptide (A2pm->D-ala) & tetrapeptide corsslinked tetrapeptide (A2pm->D-ala)) (middle of chain) => 59.81 ADP + 58.8062 Phosphate + 0.7498 PPi + 59.81 H+ + Biomass